RNA biosynthesis > DNA-dependent RNA polymerase (Pol) complexes > Pol I-V shared regulatory components > subunit 4
Triticum turgidum, MapMan bin assignment (PLAZA 5.0)

Identifier: 15.1.6.2
Parent bin: RNA biosynthesis > DNA-dependent RNA polymerase (Pol) complexes > Pol I-V shared regulatory components

Genes assigned to this bin (6):
TRITD6Av1G008540, TRITD6Av1G014390, TRITD6Av1G180100, TRITD6Bv1G014060, TRITD6Bv1G020450, TRITD6Bv1G168710
